Organism: Desulfurella amilsii. Proteins placed by automatic annotation (unreviewed entries).

Sub-pathway: L-leucine from 3-methyl-2-oxobutanoate
Step 1 of 4: 2-isopropylmalate synthase (EC 2.3.3.13). Genes: leuA (DESAMIL20_1658, A0A1X4XX53)
  3-methyl-2-oxobutanoate + acetyl-CoA + H2O = (2S)-2-isopropylmalate + CoA + H(+) [RHEA:21524]
Step 2 of 4: 3-isopropylmalate dehydratase (EC 4.2.1.33). Genes: leuC (DESAMIL20_245, A0A1X4Y015), leuD (DESAMIL20_246, A0A1X4Y033)
  (2R,3S)-3-isopropylmalate = (2S)-2-isopropylmalate [RHEA:32287]
Step 3 of 4: 3-isopropylmalate dehydrogenase (EC 1.1.1.85). Genes: leuB (DESAMIL20_247, A0A1X4Y014)
  (2R,3S)-3-isopropylmalate + NAD(+) = 4-methyl-2-oxopentanoate + CO2 + NADH [RHEA:32271]
Step 4 of 4: branched-chain-amino-acid transaminase (EC 2.6.1.42). Genes: DESAMIL20_254 (A0A1X4Y037)
  L-leucine + 2-oxoglutarate = 4-methyl-2-oxopentanoate + L-glutamate [RHEA:18321]
  L-valine + 2-oxoglutarate = 3-methyl-2-oxobutanoate + L-glutamate [RHEA:24813]
  L-isoleucine + 2-oxoglutarate = (S)-3-methyl-2-oxopentanoate + L-glutamate [RHEA:24801]

Pathway: L-leucine biosynthesis (amino-acid biosynthesis) in Desulfurella amilsii.
